Carbohydrate-active enzymes of one genome, by CAZy family (locus or protein name [GenBank protein]).
Glycoside Hydrolases (GH) in 49 proteins; GlycosylTransferases (GT) in 49 proteins; Polysaccharide Lyases (PL) in 7 proteins; Carbohydrate Esterases (CE) in 11 proteins; Carbohydrate-Binding Modules (CBM) in 25 proteins

GH1
  HR084_03250 (GmuD) [QKJ76685.1]
  HR084_02015 (BglC) [QKJ79959.1]
  HR084_19945 (BglH) [QKJ79767.1]
  HR084_20375 [QKJ79850.1]
GH3
  HR084_01130 (NagZ) [QKJ76304.1]
GH4
  HR084_19590 [QKJ79699.1]
  HR084_15140 [QKJ78879.1]
  HR084_04440 [QKJ76907.1]
  HR084_03940 [QKJ76810.1]
GH5+CBM3
  HR084_09800 (EglS) [QKJ77900.1]
GH11
  HR084_10205 (XynA) [QKJ77970.1]
GH13
  HR084_01715 [QKJ76410.1]
  HR084_15775 [QKJ78976.1]
  HR084_17430 (MalL) [QKJ79291.1]
  HR084_04265 (TreC) [QKJ76873.1]
GH13+CBM26
  HR084_01815 (AmyE) [QKJ76429.1]
GH16
  HR084_19835 (BglS) [QKJ79748.1]
GH18
  HR084_17160 [QKJ79238.1]
GH23
  HR084_10435 [QKJ78003.1]
  HR084_06250 (CwlQ) [QKJ79994.1]
GH26
  HR084_03270 (GmuG) [QKJ76689.1]
GH30
  HR084_09810 (XynC) [QKJ77902.1]
GH32
  HR084_17375 (LevB) [QKJ79281.1]
  HR084_19305 [QKJ79646.1]
GH32+CBM66
  HR084_13460 (SacC) [QKJ78563.1]
GH42
  HR084_03915 (YesZ) [QKJ76805.1]
  HR084_17215 (GanA) [QKJ79249.1]
GH43
  HR084_14400 (AbnA) [QKJ78739.1]
  HR084_19980 (AbnB) [QKJ79774.1]
GH43+CBM6
  HR084_09815 (XynD) [QKJ77903.1]
GH43+CBM91
  HR084_09500 [QKJ77842.1]
GH46
  HR084_13385 [QKJ78548.1]
GH51
  HR084_14245 [QKJ78709.1]
  HR084_14355 [QKJ78731.1]
GH53
  HR084_17210 (GanB) [QKJ79248.1]
GH65
  HR084_17435 (MdxK) [QKJ80089.1]
GH68
  HR084_17370 (SacB) [QKJ79280.1]
GH73
  HR084_15675 (LytG) [QKJ78958.1]
  HR084_18090 (LytD) [QKJ79417.1]
GH105
  HR084_03875 (YesR) [QKJ76797.1]
  HR084_15055 (RmgQ) [QKJ80069.1]
GH126
  HR084_02465 [QKJ76550.1]
GH171
  HR084_01125 [QKJ76303.1]
GHnc
  HR084_04455 [QKJ76910.1]
GT1
  HR084_10590 [QKJ78033.1]
  HR084_03190 [QKJ76674.1]
  HR084_06595 [QKJ77292.1]
GT2
  HR084_17310 (EpsE) [QKJ79268.1]
  HR084_17295 [QKJ79265.1]
  HR084_04620 [QKJ76943.1]
  HR084_04025 [QKJ76826.1]
  HR084_17970 (TarQ) [QKJ79394.1]
  HR084_09435 [QKJ77832.1]
  HR084_17285 [QKJ79263.1]
  HR084_18045 [QKJ79409.1]
  HR084_19240 (SpsA) [QKJ79633.1]
  HR084_19275 [QKJ79640.1]
  HR084_10790 (CgeD) [QKJ78071.1]
  HR084_02480 [QKJ76552.1]
  HR084_18040 [QKJ79408.1]
  HR084_17935 [QKJ79388.1]
  HR084_09440 [QKJ80019.1]
  HR084_18000 [QKJ79400.1]
  HR084_07225 [QKJ77412.1]
  HR084_06970 [QKJ77363.1]
GT4
  HR084_17930 (fragment) [QKJ80092.1]
  HR084_17315 [QKJ79269.1]
  HR084_18005 [QKJ79401.1]
  HR084_17305 [QKJ79267.1]
  HR084_18010 (fragment) [QKJ79402.1]
  HR084_15450 (CotsA) [QKJ78939.1]
  HR084_12505 [QKJ78394.1]
  HR084_17955 [QKJ79392.1]
  HR084_11240 (BshA) [QKJ78156.1]
  HR084_15435 [QKJ78936.1]
GT5
  HR084_15470 (GlgA) [QKJ78943.1]
GT8
  HR084_19500 [QKJ79682.1]
GT26
  HR084_18060 [QKJ79412.1]
GT28
  HR084_07205 [QKJ77408.1]
  HR084_08175 (MurG) [QKJ77594.1]
  HR084_10940 [QKJ78101.1]
GT35
  HR084_15465 [QKJ78942.1]
GT51
  HR084_05490 [QKJ77086.1]
  HR084_15885 [QKJ78998.1]
  HR084_19040 [QKJ79596.1]
  HR084_11170 [QKJ78143.1]
GT119
  HR084_19345 (RodA) [QKJ79654.1]
  HR084_08170 (SpovE) [QKJ77593.1]
  HR084_07985 (FtsW) [QKJ77557.1]
GT122
  HR084_17300 (EpsG) [QKJ79266.1]
GTnc
  HR084_04020 [QKJ76825.1]
  HR084_04030 [QKJ76827.1]
  HR084_19210 [QKJ79627.1]
PL1
  HR084_04145 [QKJ76850.1]
  HR084_10100 [QKJ77952.1]
PL3
  HR084_17630 [QKJ79329.1]
PL9
  HR084_18460 [QKJ79488.1]
PL11
  HR084_03905 [QKJ76803.1]
  HR084_03900 [QKJ76802.1]
PL26
  HR084_03920 [QKJ76806.1]
CE4
  HR084_06535 (PdaC) [QKJ77280.1]
  HR084_05250 [QKJ77043.1]
  HR084_00935 (PdaB) [QKJ76288.1]
  HR084_08935 [QKJ77742.1]
  HR084_04345 (PdaA) [QKJ76889.1]
CE7
  HR084_01885 [QKJ76442.1]
CE9
  HR084_17660 (NagA) [QKJ79335.1]
CE12
  HR084_03885 [QKJ76799.1]
  HR084_19860 [QKJ79753.1]
  HR084_03910 [QKJ76804.1]
CE14
  HR084_11245 (Bshb1) [QKJ78157.1]
CBM34+GH13
  HR084_17460 (MdxD) [QKJ79296.1]
CBM48+GH13
  HR084_15485 (GlgB) [QKJ78946.1]
CBM50
  HR084_06860 [QKJ77343.1]
  HR084_06720 [QKJ77317.1]
  HR084_13900 (SafA) [QKJ78642.1]
  HR084_07435 [QKJ77452.1]
  HR084_14045 (SpoviD) [QKJ78670.1]
  HR084_06925 [QKJ77355.1]
  HR084_07580 [QKJ80009.1]
  HR084_07430 (YkvP) [QKJ77451.1]
  HR084_11520 [QKJ78210.1]
CBM50+CBM50
  HR084_10475 [QKJ78011.1]
CBM50+CBM50+CBM50
  HR084_05135 (LytE) [QKJ77021.1]
CBM50+CBM50+CBM50+CBM50
  HR084_10585 [QKJ78032.1]
CBM50+CBM50+CBM50+CBM50+CBM50
  HR084_05110 (LytF) [QKJ77016.1]
CBM50+CBM50+GH18
  HR084_03185 [QKJ76673.1]
  HR084_00110 [QKJ76150.1]
CBM63
  HR084_10090 (ExlX) [QKJ77950.1]
CBM68+CBM48+GH13
  HR084_14965 (PulA) [QKJ78848.1]

The entry described above is Bacillus subtilis JCL16.